Lipoprotein biosynthesis (diacylglyceryl transfer) in Campylobacter upsaliensis

Class: Protein modification. Proteins placed by automatic annotation (unreviewed entries).

Member: phosphatidylglycerol--prolipoprotein diacylglyceryl transferase (EC 2.5.1.145). Genes: lgt (CT510_06045, A0A5M0KHW9)
  L-cysteinyl-[prolipoprotein] + a 1,2-diacyl-sn-glycero-3-phospho-(1'-sn-glycerol) = an S-1,2-diacyl-sn-glyceryl-L-cysteinyl-[prolipoprotein] + sn-glycerol 1-phosphate + H(+) [RHEA:56712]
